Organism: Cicer arietinum. Proteins placed by automatic annotation (unreviewed entries).

Sub-pathway: putrescine from L-ornithine
Step 1 of 1: ornithine decarboxylase (EC 4.1.1.17). Genes: LOC101494284 (A0A1S2Y9R3)
  L-ornithine + H(+) = putrescine + CO2 [RHEA:22964]

Pathway: putrescine biosynthesis via L-ornithine pathway (amine and polyamine biosynthesis) in Cicer arietinum.
